A KEGG organism pathway
Organism: Polyodon spathula (Mississippi paddlefish) (Eukaryotes > Animals > Fishes > other Actinopterygii)
Projected from a reference pathway through KEGG orthologs, so not all of it need apply to this organism.

## Reactions
- Phosphatidylcholine => Linoleate. Phosphatidylcholine + H2O <=> 1-Acyl-sn-glycero-3-phosphocholine + Linoleate (R07064, EC 3.1.1.4). Catalysed by secretory phospholipase A2: pla2g12a (121294974), 121296830, 121296948, 121296949, 121297064, 121299617, 121300266, 121300306, 121300498, 121307564, 121307656, proca1 (121308739), 121321758, 121326104, 121326105; phospholipase B1, membrane-associated: plb1 (121316439), 121317693, si:dkey-177p2.18 (121324324); cytosolic phospholipase A2: 121323823, 121324293, 121326780, 121330672; calcium-independent phospholipase A2: pla2g6 (121306129); HRAS-like suppressor 3: 121306027, 121310123, plaat1l (121315332).
- Linoleate => 9(10)-EpOME. Linoleate + Oxygen + NADPH + H+ <=> 9(10)-EpOME + NADP+ + H2O (R07055, EC 1.14.14.1). Catalysed by cytochrome P450 family 2 subfamily J: 121327058, 121330919; cytochrome P450 family 3 subfamily A: 121301050, 121320988, 121330840.
- Linoleate => 12(13)-EpOME. Linoleate + Oxygen + NADPH + H+ <=> 12(13)-EpOME + NADP+ + H2O (R07056, EC 1.14.14.1). Catalysed by cytochrome P450 family 2 subfamily J: 121327058, 121330919; cytochrome P450 family 3 subfamily A: 121301050, 121320988, 121330840.

This pathway is Linoleic acid metabolism - Polyodon spathula (Mississippi paddlefish).
KEGG pathway pspa00591
Class: Metabolism > Lipid metabolism
